Galactose metabolism in Methylorubrum extorquens AM1

Class: Carbohydrate metabolism. Proteins placed by automatic annotation (unreviewed entries).

Member: UDP-glucose 4-epimerase (EC 5.1.3.2). Genes: galE (MexAM1_META1p3485, C5AYC3)
  UDP-alpha-D-glucose = UDP-alpha-D-galactose [RHEA:22168]
